# Nt5dc3
Organism: Mus musculus (translated from human by orthology)
Identifier: Q3UHB1
Protein name: 5'-nucleotidase domain-containing protein 3

Regulation collected from pathway and interaction resources:
Ar (Androgen receptor) regulates transcription of Nt5dc3 [HTRIdb; PMID 20610535]
Foxp3 (Forkhead box protein P3) regulates transcription of Nt5dc3 [HTRIdb; PMID 20554955]